AGORA2 Clostridiales incertae sedis nov ERR2221283: genome-scale metabolic model of Clostridiales incertae sedis nov ERR2221283 (version 2.01)
AGORA2 reconstructs the metabolism of human-associated microbes: drafts from KBase/ModelSEED refined with the DEMETER pipeline (Heinken et al. 2023, PMID 36658342).

The model has 988 reactions, 952 metabolites and 911 genes. Metabolites by compartment: cytosol 859, extracellular space 93.

Subsystems (reactions, genes):
- Transport, extracellular: 104, 185
- Exchange/demand reaction: 99, 99
- Glycerophospholipid metabolism: 91, 20
- Fatty acid synthesis: 84, 21
- Cell wall biosynthesis: 56, 28
- Nucleotide interconversion: 43, 32
- Glycolysis/gluconeogenesis: 29, 43
- Vitamin B12 metabolism: 27, 20
- Glycine, serine, alanine, and threonine metabolism: 22, 40
- Valine, leucine, and isoleucine metabolism: 20, 29
- Pyruvate metabolism: 20, 60
- Peptide metabolism: 18, 5
- Pyrimidine synthesis: 18, 13
- Ubiquinone and other terpenoid-quinone biosynthesis: 17, 1
- Methionine and cysteine metabolism: 17, 45
- NAD metabolism: 16, 16
- Folate metabolism: 15, 18
- Pyrimidine catabolism: 15, 11
- Terpenoid backbone biosynthesis: 14, 8
- Pentose phosphate pathway: 13, 14
- Arginine and proline metabolism: 12, 22
- Purine synthesis: 12, 11
- Lysine metabolism: 11, 21
- Phenylalanine metabolism: 11, 36
- Histidine metabolism: 11, 13
- Aminosugar metabolism: 11, 11
- Butanoate metabolism: 10, 33
- Citric acid cycle: 10, 29
- Alanine and aspartate metabolism: 10, 46
- Vitamin B2 metabolism: 10, 8
- Fatty acid oxidation: 9, 8
- CoA synthesis: 9, 6
- Starch and sucrose metabolism: 9, 3
- Glyoxylate and dicarboxylate metabolism: 8, 11
- Purine catabolism: 8, 6
- Glutamate metabolism: 7, 13
- Thiamine metabolism: 7, 5
- Reactions with no subsystem: 7, 8
- Vitamin B6 metabolism: 6, 4
- Propanoate metabolism: 5, 28
- Tryptophan metabolism: 5, 9
- Urea cycle: 5, 9
- Tyrosine metabolism: 5, 30
- Glutathione metabolism: 4, 6
- Nucleotide salvage pathway: 4, 3
- Fructose and mannose metabolism: 4, 5
- Heme synthesis: 4, 9
- Beta-alanine metabolism: 3, 3
- Biotin metabolism: 3, 3
- Pentose and glucuronate interconversions: 3, 2
- Cholesterol metabolism: 3, 3
- Galactose metabolism: 3, 4
- Others: 2, 6
- Nucleotide sugar metabolism: 2, 2
- ROS detoxification: 2, 2
- Phosphonate and phosphinate metabolism: 1, 1
- Benzoate degradation: 1, 2
- Miscellaneous: 1, 1
- Nitrogen metabolism: 1, 1
- Inorganic ion metabolism: 1, 1
- Biosynthesis of siderophore group nonribosomal peptides: 1, 1
- Inositol phosphate metabolism: 1, 2
- Squalene and cholesterol synthesis: 1, 1
- Oxidative phosphorylation: 1, 1
- Lipoate metabolism: 1, 1
- Selenoamino acid metabolism: 1, 1
- Sulfur metabolism: 1, 3
- Lipopolysaccharide biosynthesis: 1, 1
- Unassigned: 1, 1
- CoA catabolism: 1, 1